XMP biosynthesis via de novo pathway in Malonomonas rubra DSM 5091

Class: Purine metabolism. Proteins placed by automatic annotation (unreviewed entries).

Sub-pathway: XMP from IMP
Step 1 of 1: IMP dehydrogenase (EC 1.1.1.205). Genes: guaB (SAMN02745165_00316, A0A1M6BWC8)
  IMP + NAD(+) + H2O = XMP + NADH + H(+) [RHEA:11708]
